Aldosterone-regulated sodium reabsorption - Trichosurus vulpecula (common brushtail)
KEGG pathway tvp04960
Organism: Trichosurus vulpecula (common brushtail) (Eukaryotes > Animals > Mammals > other Metatheria)
Derived from the reference map by orthology, which does not show that the pathway is active here.
Class: Organismal Systems > Excretory system

[Interactions and regulation (reference wiring, genes placed by orthology)]
  Cortisol activates NR3C2.
  NR3C2 induces expression of SCNN1A/SCNN1B/SCNN1G, SGK1, 118830561 [KRAS]/118833361 [KRAS] and ATP1A3 group (ATP1A3, ATP1A1, ATP1B1, ATP1B3, ATP1B2, FXYD2, 118848815 [ATP1A], 118849162 [ATP1A]).
  SGK1 activates KCNJ1.
  SGK1 inhibits NEDD4L by phosphorylation.
  NEDD4L ubiquitinates SCNN1A/SCNN1B/SCNN1G.
  118830561 [KRAS]/118833361 [KRAS] indirectly activates PIK3R2 group (PIK3R2, PIK3R1, PIK3CD, PIK3CB, PIK3CA, 118848204 [PIK3R1_2_3]).
  PIK3R2 group activates Phosphatidylinositol-3,4,5-trisphosphate.
  Phosphatidylinositol-3,4,5-trisphosphate activates PDPK1/118858781 [PDPK1].
  PDPK1/118858781 [PDPK1] activates SGK1 by phosphorylation.
  Aldosterone activates NR3C2.
  SFN binds NEDD4L.
  INS activates INSR.
  INSR activates IRS1.
  IRS1 activates PIK3R2 group.
  IGF1 activates INSR.

[Genes]
  HSD11B2 (118844697): corticosteroid 11-beta-dehydrogenase isozyme 2 [K00071; EC 1.1.1.-]
  PIK3CD (118835812): phosphatidylinositol-4,5-bisphosphate 3-kinase catalytic subunit alpha/beta/delta [K00922; EC 2.7.1.153]
  PIK3CB (118838362): phosphatidylinositol-4,5-bisphosphate 3-kinase catalytic subunit alpha/beta/delta [K00922; EC 2.7.1.153]
  PIK3CA (118845776): phosphatidylinositol-4,5-bisphosphate 3-kinase catalytic subunit alpha/beta/delta [K00922; EC 2.7.1.153]
  FXYD2 (118840124): sodium/potassium-transporting ATPase subunit gamma (FXYD domain-containing ion transport regulator 2) [K01538]
  ATP1A3 (118838956): sodium/potassium-transporting ATPase subunit alpha [K01539; EC 7.2.2.13]
  118848815: sodium/potassium-transporting ATPase subunit alpha [K01539; EC 7.2.2.13]
  118849162: sodium/potassium-transporting ATPase subunit alpha [K01539; EC 7.2.2.13]
  ATP1A1 (118858708): sodium/potassium-transporting ATPase subunit alpha [K01539; EC 7.2.2.13]
  ATP1B1 (118845557): sodium/potassium-transporting ATPase subunit beta [K01540]
  ATP1B3 (118848840): sodium/potassium-transporting ATPase subunit beta [K01540]
  ATP1B2 (118855781): sodium/potassium-transporting ATPase subunit beta [K01540]
  PIK3R2 (118829571): phosphoinositide-3-kinase regulatory subunit alpha/beta/delta [K02649]
  118848204: phosphoinositide-3-kinase regulatory subunit alpha/beta/delta [K02649]
  PIK3R1 (118852707): phosphoinositide-3-kinase regulatory subunit alpha/beta/delta [K02649]
  PRKCA (118849188): classical protein kinase C alpha type [K02677; EC 2.7.11.13]
  MAPK3 (118830980): mitogen-activated protein kinase 1/3 [K04371; EC 2.7.11.24]
  MAPK1 (118847476): mitogen-activated protein kinase 1/3 [K04371; EC 2.7.11.24]
  INS (118852918): insulin [K04526]
  INSR (118849075): insulin receptor [K04527; EC 2.7.10.1]
  SCNN1A (118851145): amiloride-sensitive sodium channel subunit alpha [K04824]
  SCNN1B (118832115): amiloride-sensitive sodium channel subunit beta [K04825]
  SCNN1G (118831755): amiloride-sensitive sodium channel subunit gamma [K04827]
  KCNJ1 (118840370): potassium inwardly-rectifying channel subfamily J member 1 [K04995]
  IGF1 (118849915): insulin-like growth factor 1 [K05459]
  PDPK1 (118830969): 3-phosphoinositide dependent protein kinase-1 [K06276; EC 2.7.11.1]
  118858781: 3-phosphoinositide dependent protein kinase-1 [K06276; EC 2.7.11.1]
  SFN (118839454): stratifin [K06644]
  118830561: GTPase HRas-like [K07827]
  118833361: ras-like protein [K07827]
  NR3C2 (118853375): mineralocorticoid receptor [K08555]
  SGK1 (118856493): serum/glucocorticoid-regulated kinase 1 [K13302; EC 2.7.11.1]
  NEDD4L (118848628): E3 ubiquitin-protein ligase NEDD4-like [K13305; EC 2.3.2.26]
  NHERF2 (118831521): sodium/hydrogen exchange regulatory cofactor NHE-RF2 [K13358]
  IRS1 (118845823): insulin receptor substrate 1 [K16172]
  PRKCB (118831716): classical protein kinase C beta type [K19662; EC 2.7.11.13]
  PRKCG (118839200): classical protein kinase C gamma type [K19663; EC 2.7.11.13]
